Fatty acid beta-oxidation in Hylia prasina

Class: Lipid metabolism. Proteins placed by automatic annotation (unreviewed entries).

Member: carnitine O-palmitoyltransferase (EC 2.3.1.21). Genes: Cpt1a (HYLPRA_R07951, A0A7K5WBC3)
  (R)-carnitine + hexadecanoyl-CoA = O-hexadecanoyl-(R)-carnitine + CoA [RHEA:12661]
Member: carnitine O-palmitoyltransferase (EC 2.3.1.21); carnitine O-octanoyltransferase (EC 2.3.1.137). Genes: Cpt2 (HYLPRA_R00419, A0A7K5WC52)
  (R)-carnitine + hexadecanoyl-CoA = O-hexadecanoyl-(R)-carnitine + CoA [RHEA:12661]
  octanoyl-CoA + (R)-carnitine = O-octanoyl-(R)-carnitine + CoA [RHEA:17177]
  4,8-dimethylnonanoyl-CoA + (R)-carnitine = O-4,8-dimethylnonanoyl-(R)-carnitine + CoA [RHEA:44860]
  decanoyl-CoA + (R)-carnitine = O-decanoyl-(R)-carnitine + CoA [RHEA:44828]
  (R)-carnitine + octadecanoyl-CoA = O-octadecanoyl-(R)-carnitine + CoA [RHEA:44840]
  tetradecanoyl-CoA + (R)-carnitine = O-tetradecanoyl-(R)-carnitine + CoA [RHEA:44832]
  dodecanoyl-CoA + (R)-carnitine = O-dodecanoyl-R-carnitine + CoA [RHEA:40279]
  eicosanoyl-CoA + (R)-carnitine = O-eicosanoyl-(R)-carnitine + CoA [RHEA:44844]
  (5Z)-tetradecenoyl-CoA + (R)-carnitine = O-(5Z)-tetradecenoyl-(R)-carnitine + CoA [RHEA:44852]
  (9Z)-tetradecenoyl-CoA + (R)-carnitine = O-(9Z)-tetradecenoyl-(R)-carnitine + CoA [RHEA:44848]
  (R)-carnitine + (9Z)-octadecenoyl-CoA = O-(9Z)-octadecenoyl-(R)-carnitine + CoA [RHEA:44856]
Member: enoyl-CoA hydratase (EC 4.2.1.17); long-chain-3-hydroxyacyl-CoA dehydrogenase (EC 1.1.1.211). Genes: Hadha (HYLPRA_R11486, A0A7K5W162)
  a (3S)-3-hydroxyacyl-CoA = a (2E)-enoyl-CoA + H2O [RHEA:16105]
  a 4-saturated-(3S)-3-hydroxyacyl-CoA = a (3E)-enoyl-CoA + H2O [RHEA:20724]
  (3S)-hydroxyhexadecanoyl-CoA + NAD(+) = 3-oxohexadecanoyl-CoA + NADH + H(+) [RHEA:31159]
  (3S)-hydroxydecanoyl-CoA + NAD(+) = 3-oxodecanoyl-CoA + NADH + H(+) [RHEA:31187]
  (3S)-hydroxyoctanoyl-CoA + NAD(+) = 3-oxooctanoyl-CoA + NADH + H(+) [RHEA:31195]
  (3S)-hydroxyhexadecanoyl-CoA = (2E)-hexadecenoyl-CoA + H2O [RHEA:31163]
  (3S)-3-hydroxydodecanoyl-CoA + NAD(+) = 3-oxododecanoyl-CoA + NADH + H(+) [RHEA:31179]
  (3S)-hydroxytetradecanoyl-CoA + NAD(+) = 3-oxotetradecanoyl-CoA + NADH + H(+) [RHEA:31167]
  (3S)-hydroxyoctanoyl-CoA = (2E)-octenoyl-CoA + H2O [RHEA:31199]
  (3S)-3-hydroxydodecanoyl-CoA = (2E)-dodecenoyl-CoA + H2O [RHEA:31075]
  a long-chain (3S)-3-hydroxy fatty acyl-CoA + NAD(+) = a long-chain 3-oxo-fatty acyl-CoA + NADH + H(+) [RHEA:52656]
  1'-[1,2-di-(9Z,12Z-octadecadienoyl)-sn-glycero-3-phospho]-3'-[1-(9Z,12Z-octadecadienoyl)-sn-glycero-3-phospho]-glycerol + (9Z,12Z)-octadecadienoyl-CoA = 1',3'-bis-[1,2-di-(9Z,12Z-octadecadienoyl)-sn-glycero-3-phospho]-glycerol + CoA [RHEA:43672]
  1'-[1,2-di-(9Z,12Z-octadecadienoyl)-sn-glycero-3-phospho]-3'-[1-(9Z,12Z-octadecadienoyl)-sn-glycero-3-phospho]-glycerol + (9Z)-octadecenoyl-CoA = 1'-[1,2-di-(9Z,12Z-octadecadienoyl)-sn-glycero-3-phospho]-3'-[1-(9Z,12Z-octadecadienoyl)-2-(9Z-octadecenoyl)-sn-glycero-3-phospho]-glycerol + CoA [RHEA:43676]
  1'-[1,2-di-(9Z,12Z-octadecadienoyl)-sn-glycero-3-phospho]-3'-[1-(9Z,12Z-octadecadienoyl)-sn-glycero-3-phospho]-glycerol + hexadecanoyl-CoA = 1'-[1,2-di-(9Z,12Z-octadecadienoyl)-sn-glycero-3-phospho]-3'-[1-(9Z,12Z-octadecadienoyl)-2-hexadecanoyl-sn-glycero-3-phospho]-glycerol + CoA [RHEA:43680]
Member: carnitine O-octanoyltransferase (EC 2.3.1.137). Genes: Crot (HYLPRA_R11138, A0A7K5WDP6)
  octanoyl-CoA + (R)-carnitine = O-octanoyl-(R)-carnitine + CoA [RHEA:17177]
  4,8-dimethylnonanoyl-CoA + (R)-carnitine = O-4,8-dimethylnonanoyl-(R)-carnitine + CoA [RHEA:44860]
